UMP biosynthesis via de novo pathway in Corythaixoides concolor

Class: Pyrimidine metabolism. Proteins placed by automatic annotation (unreviewed entries).

Sub-pathway: orotate from (S)-dihydroorotate (quinone route)
Step 1 of 1: dihydroorotate dehydrogenase (quinone) (EC 1.3.5.2). Genes: Dhodh (CORCON_R01120, A0A7L0FR87)
  (S)-dihydroorotate + a quinone = orotate + a quinol [RHEA:30187]
